Cell cycle organisation > mitosis and meiosis > sister chromatid separation > cohesin establishment > cohesin cofactor (PDS5)
Panicum hallii, MapMan bin assignment (PLAZA 5.0)

Identifier: 13.3.4.3.2
Parent bin: Cell cycle organisation > mitosis and meiosis > sister chromatid separation > cohesin establishment

Genes assigned to this bin (3):
- Pahal.1G304900
- Pahal.5G076300
- Pahal.4G212700
